A KEGG organism pathway
Organism: Caldisphaera lagunensis (Prokaryotes > Archaea > Thermoproteota > Caldisphaera)
Projected from a reference pathway through KEGG orthologs, so not all of it need apply to this organism.

## Reactions
3-Oxopropanoate => Acetyl-CoA. 3-Oxopropanoate + CoA + NAD+ <=> Acetyl-CoA + CO2 + NADH + H+ (R00705, EC 1.2.1.18, 1.2.1.27). Catalysed by malonate-semialdehyde dehydrogenase (acetylating) / methylmalonate-semialdehyde dehydrogenase: Calag_0186.
3-Oxopropanoate => Acetyl-CoA. 3-Oxopropanoate + CoA + NADP+ <=> Acetyl-CoA + CO2 + NADPH + H+ (R00706, EC 1.2.1.18). Catalysed by malonate-semialdehyde dehydrogenase (acetylating) / methylmalonate-semialdehyde dehydrogenase: Calag_0186.
beta-Alanine <=> 3-Oxopropanoate. beta-Alanine + 2-Oxoglutarate <=> 3-Oxopropanoate + L-Glutamate (R00908, EC 2.6.1.19, 2.6.1.55). Catalysed by 4-aminobutyrate aminotransferase: Calag_0699; taurine---2-oxoglutarate transaminase: Calag_0187.
beta-Alanine => D-4'-Phosphopantothenate. ATP + (R)-4-Phosphopantoate + beta-Alanine <=> AMP + Diphosphate + D-4'-Phosphopantothenate (R09379, EC 6.3.2.36). Catalysed by 4-phosphopantoate---beta-alanine ligase: Calag_0335.

This pathway is beta-Alanine metabolism - Caldisphaera lagunensis.
KEGG pathway clg00410
Class: Metabolism > Metabolism of other amino acids
